Organism: Tarenaya hassleriana
Source: MapMan bin assignment (PLAZA 5.0)

Genes assigned to this bin (1):
- THA.LOC104808510

MapMan bin: Secondary metabolism > terpenoids > carotenoid biosynthesis > xanthophylls > carotenoid hydroxylase activities > carotenoid hydroxylase
Identifier: 9.1.6.2.1.4
Parent bin: Secondary metabolism > terpenoids > carotenoid biosynthesis > xanthophylls > carotenoid hydroxylase activities
